Organism: Streptomyces niveus. Proteins placed by automatic annotation (unreviewed entries).

Sub-pathway: 2-oxobutanoate from pyruvate
Step 1 of 3: (R)-citramalate synthase (EC 2.3.3.21). Genes: BBN63_09085 (A0A1U9QQB9)
  pyruvate + acetyl-CoA + H2O = (3R)-citramalate + CoA + H(+) [RHEA:19045]

Sub-pathway: L-isoleucine from 2-oxobutanoate
Step 1 of 4: acetolactate synthase (EC 2.2.1.6). Genes: BBN63_09165 (A0A1U9QRX3), BBN63_09170 (A0A1U9R3T4)
  2 pyruvate + H(+) = (2S)-2-acetolactate + CO2 [RHEA:25249]
Step 2 of 4: ketol-acid reductoisomerase (NADP(+)) (EC 1.1.1.86); ketol-acid reductoisomerase [NAD(P)(+)] (EC 1.1.1.383). Genes: ilvC (BBN63_09160, A0A1U9QQ45)
  (2R)-2,3-dihydroxy-3-methylbutanoate + NADP(+) = (2S)-2-acetolactate + NADPH + H(+) [RHEA:22068]
  (2R,3R)-2,3-dihydroxy-3-methylpentanoate + NADP(+) = (S)-2-ethyl-2-hydroxy-3-oxobutanoate + NADPH + H(+) [RHEA:13493]
Step 3 of 4: dihydroxy-acid dehydratase (EC 4.2.1.9). Genes: ilvD (BBN63_14005, A0A1U9QTP7)
  (2R,3R)-2,3-dihydroxy-3-methylpentanoate = (S)-3-methyl-2-oxopentanoate + H2O [RHEA:27694]
  (2R)-2,3-dihydroxy-3-methylbutanoate = 3-methyl-2-oxobutanoate + H2O [RHEA:24809]
Step 4 of 4: branched-chain-amino-acid transaminase (EC 2.6.1.42). Genes: BBN63_09095 (A0A1U9QQ50)
  L-isoleucine + 2-oxoglutarate = (S)-3-methyl-2-oxopentanoate + L-glutamate [RHEA:24801]
  L-valine + 2-oxoglutarate = 3-methyl-2-oxobutanoate + L-glutamate [RHEA:24813]
  L-leucine + 2-oxoglutarate = 4-methyl-2-oxopentanoate + L-glutamate [RHEA:18321]

Pathway: L-isoleucine biosynthesis (amino-acid biosynthesis) in Streptomyces niveus.
